# RNA processing > RNA homeostasis > mRNA deadenylation-dependent decay > mRNA decapping complex > scaffold component VCS

Organism: Solanum lycopersicum
Source: MapMan bin assignment (MapMan store resource 539)

Genes assigned to this bin (2):
- LOC101249682 (enhancer of mRNA-decapping protein 4-like)
- LOC101268011 (enhancer of mRNA-decapping protein 4-like)

Identifier: 16.4.3.2.4
Parent bin: RNA processing > RNA homeostasis > mRNA deadenylation-dependent decay > mRNA decapping complex
